Propanoyl-CoA degradation in Sphingobium boeckii

Class: Metabolic intermediate metabolism. Proteins placed by automatic annotation (unreviewed entries).

Sub-pathway: succinyl-CoA from propanoyl-CoA
Step 1 of 3: propionyl-CoA carboxylase (EC 6.4.1.3). Genes: FHS49_001320 (A0A7W9AGM6)
  propanoyl-CoA + hydrogencarbonate + ATP = (S)-methylmalonyl-CoA + ADP + phosphate + H(+) [RHEA:23720]
  butanoyl-CoA + hydrogencarbonate + ATP = (2S)-ethylmalonyl-CoA + ADP + phosphate + H(+) [RHEA:59520]
